Gut microbiome atlas model msp_1858, a genome-scale metabolic model of unclassified Clostridiales 2 (metagenomic species pangenome msp_1858): subsystems with one or two reactions
The model file names no subsystems; reactions are grouped by the subsystem or pathway that their identifiers have in BiGG, VMH, KEGG or MetaCyc, so a group may be only a fragment of its pathway.

- H2O + PPi => 2 Phosphate + 2 H+ in the cytosol. Pyrophosphate phosphohydrolase (EC 3.6.1.1), no gene assigned.
Subsystem: (aminomethyl)phosphonate degradation

- NAD + CoA + Pyruvate => NADH + CO2 + Acetyl-CoA in the cytosol. pyruvate:NAD+ 2-oxidoreductase (CoA-acetylating) (EC 1.2.4.1, 1.8.1.4, 2.3.1.12, 1.2.1.51), no gene assigned.
Subsystem: pyruvate fermentation to acetate and lactate I

- 2 O2- => O2 + H2O2 in the cytosol. Superoxide:superoxide oxidoreductase (EC 1.15.1.1), no gene assigned.
Subsystem: superoxide radicals degradation

- L-Lysine + H+ => CO2 + Cadaverine in the cytosol. L-Lysine carboxy-lyase (EC 4.1.1.18), no gene assigned.
- D-Lysine + 2-Oxo acid <=> H+ + 2-Oxo-6-aminocaproate + D-Amino acid in the cytosol. D-Lysine:2-oxocarboxylate aminotransferase (EC 2.6.1.21), no gene assigned.
Subsystem: Lysine degradation

- MTTL + O-Acetyl-L-homoserine => Acetate + L-Methionine + H+ in the cytosol. O-Acetyl-L-homoserine acetate-lyase (adding methanethiol) (EC 2.5.1.49, 4.2.99.10), no gene assigned.
Subsystem: S-methyl-5-thio-alpha-D-ribose 1-phosphate degradation II

- 2 H+ + Nitrite + Cytochrome c2+ => H2O + Cytochrome c3+ + NO in the cytosol. Ferrocytochrome-c:oxygen oxidoreductase (EC 1.7.2.1), no gene assigned.
- 2 H2O + NH3 + 6 Cytochrome c3+ => 8 H+ + Nitrite + 6 Cytochrome c2+ in the cytosol. ammonia:ferricytochrome-c oxidoreductase (EC 1.7.2.2), no gene assigned.
Subsystem: Nitrogen metabolism

- NADP + D-glucose-6-phosphate <=> NADPH + H+ + 6-phospho-D-glucono-1-5-lactone in the cytosol. D-Glucose-6-phosphate:NADP+ 1-oxoreductase (EC 1.1.1.49), no gene assigned.
Subsystem: pentose phosphate pathway (oxidative branch) I

- H2O + Choline sulfate => Sulfate + H+ + Choline in the cytosol. Choline sulfate sulfohydrolase (EC 3.1.6.6), no gene assigned.
Subsystem: choline-O-sulfate degradation

- D-fructose-6-phosphate + Glyceraldehyde3-phosphate <=> D-Xylulose5-phosphate + D-Erythrose4-phosphate in the cytosol. D-Fructose 6-phosphate:D-glyceraldehyde-3-phosphate glycolaldehyde (EC 2.2.1.1), no gene assigned.
- Sedoheptulose 1,7-bisphosphate <=> Glycerone-phosphate + D-Erythrose4-phosphate in the cytosol. Sedoheptulose 1,7-bisphosphate D-glyceraldehyde-3-phosphate-lyase (EC 4.1.2.13), no gene assigned.
Subsystem: Carbon fixation in photosynthetic organisms

- 2-Oxoglutarate + D-Alanine <=> Pyruvate + D-Glutamate in the cytosol. D-Alanine:2-oxoglutarate aminotransferase (EC 2.6.1.21), no gene assigned.
- ATP + 2 D-Alanine => ADP + Phosphate + H+ + Ala-Ala in the cytosol. D-AlanineD-Alanine ligase (ADP-forming) (EC 6.3.2.4), no gene assigned.
Subsystem: D-Alanine metabolism

- NAD + CoA + Butanal => NADH + H+ + Butyryl-CoA in the cytosol. butyraldehyde:NAD+ oxidoreductase (CoA-acetylating) (EC 1.2.1.10, 1.2.1.57), no gene assigned.
Subsystem: Butanoate metabolism

- H2O + Inositol 1-phosphate => Phosphate + H+ + L-Inositol in the cytosol. myo-Inositol 1-phosphate phosphahydrolase (EC 3.1.3.25), no gene assigned.
- H2O + Inositol 4-phosphate => Phosphate + H+ + L-Inositol in the cytosol. myo-Inositol 4-phosphate phosphahydrolase (EC 3.1.3.25), no gene assigned.
Subsystem: Inositol phosphate metabolism

- H2O + NAD + p-Hydroxybenzaldehyde => NADH + 2 H+ + 4-Hydroxybenzoate in the cytosol. 4-hydroxybenzaldehyde:NAD+ oxidoreductase (EC 1.2.1.28, 1.2.1.64, 1.2.1.67), no gene assigned.
Subsystem: Toluene degradation

- HMG-CoA <=> Acetyl-CoA + Acetoacetate in the cytosol. (S)-3-Hydroxy-3-methylglutaryl-CoA acetoacetate-lyase (EC 4.1.3.4), no gene assigned.
Subsystem: Synthesis and degradation of ketone bodies

- ATP + Sedoheptulose7-phosphate => ADP + Sedoheptulose 1,7-bisphosphate in the cytosol. ATP:Sedoheptulose 7-phosphate 1-phosphotransferase (EC 2.7.1.11), no gene assigned.
Subsystem: sedoheptulose bisphosphate bypass

- Pyruvate + L-Aspartate4-semialdehyde => 2 H2O + H+ + Dihydrodipicolinate in the cytosol. L-Aspartate-4-semialdehyde hydro-lyase (adding pyruvate and (EC 4.2.1.52), no gene assigned.
Subsystem: L-lysine biosynthesis I

- ATP + CoA + Itaconate <=> ADP + Phosphate + Itaconyl-CoA in the cytosol. Itaconate:CoA ligase (ADP-forming) (EC 6.2.1.5), no gene assigned.
Subsystem: C5-Branched dibasic acid metabolism

- ATP + beta-Alanine + Pantoate => PPi + AMP + PAN in the cytosol. (R)-Pantoate:beta-alanine ligase (AMP-forming) (EC 6.3.2.1), no gene assigned.
Subsystem: beta-Alanine metabolism

- H2O + (R)-Amygdalin => D-Glucose + (R)-Prunasin in the cytosol. amygdalin beta-glucosidase (EC 3.2.1.117), no gene assigned.
- H2O + (R)-Prunasin => D-Glucose + Mandelonitrile in the cytosol. (R)-Prunasin beta-D-glucohydrolase (EC 3.2.1.118), no gene assigned.
Subsystem: Cyanoamino acid metabolism

- NADH + H+ + D-Lactaldehyde => NAD + (R)-1,2-Propanediol in the cytosol. (R)-Propane-1,2-diol:NAD+ oxidoreductase (EC 1.1.1.77), no gene assigned.
Subsystem: methylglyoxal degradation VI

- H2O + Indole-3-acetamide => NH3 + Indoleacetate in the cytosol. Indole-3-acetamide amidohydrolase (EC 3.5.1.4), no gene assigned.
Subsystem: Tryptophan metabolism

- O-Acetyl-L-serine + Selenide <=> Acetate + H+ + Selenocysteine in the cytosol. O3-Acetyl-L-serine acetate-lyase (adding hydrogen sulfide) (EC 2.5.1.47), no gene assigned.
Subsystem: superpathway of seleno-compound metabolism

- H2O + GM4 => Neu5Ac + Cerebroside in the cytosol. Acylneuraminyl hydrolase (EC 3.2.1.18), no gene assigned.
Subsystem: Sphingolipid metabolism

- H2O + beta-D-Glucosyl-2-coumarinate => D-Glucose + 2-Coumarinate in the cytosol. beta-D-Glucosyl-2-coumarinate glucohydrolase (EC 3.2.1.21), no gene assigned.
Subsystem: Phenylpropanoid biosynthesis

- UDP-N-acetyl-D-mannosamine + Undecaprenyl diphospho N-acetyl-glucosamine <=> UDP + N-Acetyl-beta-D-mannosaminyl-1,4-N-acetyl-D- glucosaminyldiphosphoundecaprenol in the cytosol. UDP-N-acetyl-D-mannosamine:N-acetyl-beta-D- (EC 2.4.1.187), no gene assigned.
Subsystem: poly(ribitol phosphate) wall teichoic acid biosynthesis I (B. subtilis)

- NADH + FMN + H+ => NAD + FMNH2 in the cytosol. FMNH2:NAD+ oxidoreductase (EC 1.5.1.29), no gene assigned.
- NADPH + FMN + H+ => NADP + FMNH2 in the cytosol. FMNH2:NADP+ oxidoreductase (EC 1.5.1.29), no gene assigned.
Subsystem: Butirosin and neomycin biosynthesis

- ribose-5-phosphate + Aminofructose 6-phosphate => Sedoheptulose7-phosphate + Iminoerythrose 4-phosphate in the cytosol. sedoheptulose-7-phosphate:D-glyceraldehyde-3-phosphate (EC 2.2.1.1), no gene assigned.
Subsystem: Biosynthesis of ansamycins

- NADH + H+ + 1-Naphthaldehyde => NAD + 1-Naphthalenemethanol in the cytosol. alcohol:NAD+ oxidoreductase (EC 1.1.1.1), no gene assigned.
- NADH + H+ + 2-Naphthaldehyde => NAD + (2-Naphthyl)methanol in the cytosol. alcohol:NAD+ oxidoreductase (EC 1.1.1.1), no gene assigned.
Subsystem: Naphthalene degradation

- S-Adenosyl-homocysteine + H+ + Precorrin 2 => S-Adenosyl-L-methionine + Precorrin 1 in the cytosol. S-adenosyl-L-methionine:precorrin-1 C-methyltransferase (EC 2.1.1.107), no gene assigned.
- S-Adenosyl-homocysteine + H+ + Precorrin 1 => S-Adenosyl-L-methionine + UroporphyrinogenIII in the cytosol. S-adenosyl-L-methionine:uroporphyrinogen-III C-methyltransferase (EC 2.1.1.107), no gene assigned.
Subsystem: adenosylcobalamin biosynthesis II (aerobic)

- Phosphate + H+ + 2-alpha-D-Glucosyl-D-glucose <=> D-Glucose + beta-D-Glucose 1-phosphate in the cytosol. 2-alpha-D-glucosyl-D-glucose:phosphate beta-D-glucosyltransferase (EC 2.4.1.230), no gene assigned.
Subsystem: kojibiose degradation

- ATP + CoA + H+ + Myristic acid => PPi + AMP + Myristoyl-CoA in the cytosol. fatty-acid--CoA ligase (tetradecanoate) (EC 6.2.1.3), no gene assigned.
Subsystem: long-chain fatty acid activation

- NADH + H+ + RCHO => NAD + 1-Alcohol in the cytosol. primary_alcohol:NAD+ oxidoreductase (EC 1.1.1.1, 1.1.1.71), no gene assigned.
- NAD + Reduced rubredoxin <=> NADH + H+ + Oxidized rubredoxin in the cytosol. Rubredoxin:NAD+ oxidoreductase (EC 1.18.1.1, 1.18.1.4), no gene assigned.
Subsystem: Fatty Acid Degradation

- GDP-mannose + Dolichyl phosphate <=> GDP + Dolichyl phosphate D-mannose in the cytosol. GDPmannose:dolichyl-phosphate O-beta-D-mannosyltransferase (EC 2.4.1.83), no gene assigned.
Subsystem: N-Glycan biosynthesis

- H2O + GM2 => N-Acetyl-D-chondrosamine + GM3 in the cytosol. N-Acetyl-D-galactosaminyl-(N-acetylneuraminyl)-D-galactosyl-D- (EC 3.2.1.52), no gene assigned.
Subsystem: Glycosphingolipid biosynthesis - ganglio series

- 2 ATP + NH3 + H2CO3 => 2 ADP + Phosphate + H+ + Carbamoylphosphate in the cytosol. rxn07456 (EC 6.3.5.5), no gene assigned.
Subsystem: UREA CYCLE

- H2O + Ala-Ala <=> 2 D-Alanine in the cytosol. D-Ala-D-Ala dipeptidase (EC 3.4.13.22, 3.4.17.14), no gene assigned.
Subsystem: vancomycin resistance I

- H2O + L-Galactose 1-phosphate => Phosphate + H+ + L-Galactose in the cytosol. rxn07489 (EC 3.1.3.-), no gene assigned.
Subsystem: Ascorbate and aldarate metabolism

- NADPH + H+ + 3-Oxostearoyl-CoA => NADP + 3-Hydroxystearoyl-CoA in the cytosol. rxn07573 (EC 1.1.1.-), no gene assigned.
Subsystem: Biosynthesis of unsaturated fatty acids

- UDP-N-acetylglucosamine + Undecaprenylphosphate <=> UMP + Undecaprenyl diphospho N-acetyl-glucosamine in the cytosol. UDP-N-acetylglucosamine:undecaprenylphosphate N-acetylglucosamine -1-phosphate transferase (EC 2.7.8.33), no gene assigned.
Subsystem: enterobacterial common antigen biosynthesis

- NAD + CoA + 2-Oxoglutarate => NADH + CO2 + Succinyl-CoA in the cytosol. 2-Oxogluterate dehydrogenase (EC 1.2.4.2, 1.8.1.4, 2.3.1.61), no gene assigned.
Subsystem: superpathway of cytosolic glycolysis (plants), pyruvate dehydrogenase and TCA cycle

- NADH + H+ + (2E)-Hexadecenoyl-[acp] => NAD + Palmitoyl-ACP in the cytosol. enoyl-[acyl-carrier-protein] reductase (NADH) (n-C16:0) (EC 1.3.1.9), no gene assigned.
- H2O + Palmitoyl-ACP => H+ + Palmitate + ACP in the cytosol. fatty-acyl-ACP hydrolase (EC 3.1.2.14), no gene assigned.
Subsystem: superpathway of fatty acid biosynthesis II (plant)

- NADPH + H+ + (2E)-Hexadecenoyl-[acp] => NADP + Palmitoyl-ACP in the cytosol. enoyl-[acyl-carrier-protein] reductase (NADPH) (n-C16:0) (EC 1.3.1.10), no gene assigned.
Subsystem: palmitate biosynthesis I (animals and fungi)

- Glycerol-3-phosphate + strcoa => CoA + 1-octadecanoyl-sn-glycerol 3-phosphate in the cytosol. stearoyl-glycerol-3-phosphate O-acyltransferase (EC 2.3.1.15), no gene assigned.
Subsystem: superpathway of phospholipid biosynthesis I (bacteria)

- H2O + O2 + S-Sulfanylglutathione => GSH + Sulfite in the cytosol. S-sulfanylglutathione:oxygen oxidoreductase (EC 1.13.11.18), no gene assigned.
Subsystem: sulfide oxidation III (persulfide dioxygenase)

- NAD + trans-3-Chloro-2-propene-1-ol <=> NADH + H+ + 3-Chloroallyl aldehyde in the cytosol. trans-3-Chloro-2-propene-1-ol:NAD+ oxidoreductase (EC 1.1.1.1), no gene assigned.
- NAD + cis-3-Chloro-2-propene-1-ol <=> NADH + H+ + cis-3-Chloroallyl aldehyde in the cytosol. cis-3-Chloro-2-propene-1-ol:NAD+ oxidoreductase (EC 1.1.1.1), no gene assigned.
Subsystem: Chloroalkane and chloroalkene degradation

- ADP [cytosol] + Phosphate [cytosol] + 4 H+ [extracellularC] => H2O [cytosol] + ATP [cytosol] + 3 H+ [cytosol]. ATP synthase (four protons for one ATP) (periplasm) (EC 3.6.3.14, 7.1.2.2), no gene assigned.
Subsystem: ATP biosynthesis

- ADP + Phosphate + Isovaleryl-CoA => ATP + CoA + Isovaleric acid in the cytosol. 4-Methyl-2-oxopentanoate:NAD+ oxidoreductase (EC 1.2.1.25), no gene assigned.
Subsystem: L-leucine degradation I